Protein biosynthesis > ribosome biogenesis > rRNA biosynthesis > ITS2 rRNA removal > rRNA processing factor (APUM24)
Setaria italica, MapMan bin assignment (PLAZA 5.0)

Identifier: 17.1.1.9.3
Parent bin: Protein biosynthesis > ribosome biogenesis > rRNA biosynthesis > ITS2 rRNA removal

Genes assigned to this bin (1):
- Seita.9G025100
